Myo-inositol degradation into D-glucuronate in Dissostichus mawsoni

Class: Polyol metabolism. Proteins placed by automatic annotation (unreviewed entries).

Sub-pathway: D-glucuronate from myo-inositol
Step 1 of 1: inositol oxygenase (EC 1.13.99.1). Genes: F7725_022809 (A0A7J5YYV7)
  myo-inositol + O2 = D-glucuronate + H2O + H(+) [RHEA:23696]
